One subsystem of EMBL GEMs Fibrobacter intestinalis ATCC 43854, a genome-scale metabolic model of Fibrobacter intestinalis ATCC 43854: 17 reactions and 20 genes.
The model file names no subsystems; reactions are grouped by the subsystem or pathway that their identifiers have in BiGG, VMH, KEGG or MetaCyc, so a group may be only a fragment of its pathway.

1. Enolase, EC 4.2.1.11
   D-Glycerate 2-phosphate ⇌ H2O + Phosphoenolpyruvate  (cytosol)
   Genes: WP_078776979.1

2. Pyruvate kinase, EC 2.7.1.40
   ADP + H+ + Phosphoenolpyruvate → ATP + Pyruvate  (cytosol)
   Genes: WP_073303707.1 or WP_078776326.1

3. Pyruvate-ferredoxin oxidoreductase, EC 1.2.7.1, 1.2.7.11
   Coenzyme A + Pyruvate + 2 Oxidized ferredoxin → Acetyl-CoA + CO2 + H+ + 2 Reduced ferredoxin  (cytosol)
   Genes: WP_078775784.1

4. Hexokinase (D-glucose:ATP), EC 2.7.1.2
   ATP + D-Glucose → ADP + D-Glucose 6-phosphate + H+  (cytosol)
   Genes: WP_073304714.1 or WP_078775927.1

5. Glucose-6-phosphate isomerase, EC 5.3.1.9
   D-Glucose 6-phosphate ⇌ D-Fructose 6-phosphate  (cytosol)
   Genes: WP_078777230.1

6. Phosphofructokinase (ppi-dependent, EC 2.7.1.90
   D-Fructose 6-phosphate + Diphosphate → D-Fructose 1,6-bisphosphate + H+ + Phosphate  (cytosol)
   Genes: WP_078776162.1

7. Fructose-bisphosphate aldolase, EC 4.1.2.13
   D-Fructose 1,6-bisphosphate ⇌ Dihydroxyacetone phosphate + Glyceraldehyde 3-phosphate  (cytosol)
   Genes: WP_073303418.1

8. Triose-phosphate isomerase, EC 5.3.1.1
   Dihydroxyacetone phosphate ⇌ Glyceraldehyde 3-phosphate  (cytosol)
   Genes: WP_073305883.1

9. Glyceraldehyde-3-phosphate dehydrogenase, EC 1.2.1.59
   Glyceraldehyde 3-phosphate + Nicotinamide adenine dinucleotide + Phosphate ⇌ 3-Phospho-D-glyceroyl phosphate + H+ + Nicotinamide adenine dinucleotide - reduced  (cytosol)
   Genes: WP_073304933.1

10. Phosphoglycerate kinase, EC 2.7.2.3
   3-Phospho-D-glycerate + ATP ⇌ 3-Phospho-D-glyceroyl phosphate + ADP  (cytosol)
   Genes: WP_073305883.1 or WP_078776302.1

11. PEPCK re, EC 4.1.1.32
   GTP + Oxaloacetate → CO2 + GDP + Phosphoenolpyruvate  (cytosol)
   Genes: WP_078776769.1

12. Phosphoglycerate mutase, EC 5.4.2.12
   D-Glycerate 2-phosphate ⇌ 3-Phospho-D-glycerate  (cytosol)
   Genes: WP_078775717.1 or WP_078776604.1

13. 1,4-alpha-glucan branching enzyme (glycogen -> bglycogen), EC 2.4.1.18
   Glycogen → Branching glycogen  (cytosol)
   Genes: WP_078776623.1

14. Glycogen phosphorylase, EC 2.4.1.1
   Branching glycogen + Phosphate → D-Glucose 1-phosphate  (cytosol)
   Genes: WP_078776564.1

15. Glucose-1-phosphate adenylyltransferase, EC 2.7.7.27
   ATP + D-Glucose 1-phosphate + H+ → ADPglucose + Diphosphate  (cytosol)
   Genes: WP_073303105.1

16. Glycogen synthase (ADPGlc), EC 2.4.1.21
   ADPglucose → ADP + Glycogen + H+  (cytosol)
   Genes: WP_078777187.1 or WP_078777202.1

17. Glycogen phosphorylase
   Glycogen + Phosphate → D-Glucose 1-phosphate  (cytosol)
   Genes: WP_078776564.1 or WP_078776623.1

Subsystem: Glycolysis / Gluconeogenesis